Pathway: Biosynthesis of vancomycin group antibiotics - Methylophaga marina
KEGG pathway mmaf01055
Organism: Methylophaga marina (Prokaryotes > Bacteria > other Gammaproteobacteria > Methylophaga)
Derived from the reference map by orthology, which does not show that the pathway is active here.
Class: Metabolism > Metabolism of terpenoids and polyketides

Reactions
  dTDP-glucose => dTDP-4-oxo-6-deoxy-D-glucose. dTDP-glucose <=> dTDP-4-oxo-6-deoxy-D-glucose + H2O (R06513, EC 4.2.1.46). Catalysed by dTDP-glucose 4,6-dehydratase: rfbB-1 (GCM100_08630).
  (S)-4-Hydroxymandelate => 4-Hydroxyphenylglyoxylate. (S)-4-Hydroxymandelate + Oxygen <=> 4-Hydroxyphenylglyoxylate + Hydrogen peroxide (R06633, EC 1.1.3.46). Catalysed by 4-hydroxymandelate oxidase: GCM100_08640.
